Organism: Quercus lobata

Inferred computationally, by protein orthology, from the curated rice pathway; names of forms and residue numbers follow that pathway's proteins.

Steps (the source gives no order; links and order are inferred where one step's product is used by another):

Step 1: Synthesis of SAM
L-Met + H2O + ATP → PPi + AdoMet + Pi
Compartment: cytosol
Enzyme or catalyst: SAM-2, methionine adenosyltransferase activity (EC 2.5.1.6)
Where:
  L-Met = L-methionine zwitterion
  AdoMet = S-adenosyl-L-methionine zwitterion
Next: step 2

Step 2: Synthesis of nicotianamine
AdoMet → 5'-methylthioadenosine + nicotianamine
Compartment: cytosol
Enzyme or catalyst: Homologues of NAS2, nicotianamine synthase activity (EC 2.5.1.43)
Where:
  5'-methylthioadenosine = 5'-S-methyl-5'-thioadenosine
  nicotianamine = (S,S,S)-nicotianamine
  Homologues of NAS2 = any of LOC115994087, LOC115981763, LOC115980241, QL03p013718, QL03p013669

Members (6): LOC115980241, LOC115981763, LOC115994087, QL03p013669, QL03p013718, SAM-2

Name of the pathway: Mugineic acid biosynthesis
Plant Reactome R-QLO-9025754

Parent pathway: Response to iron deficiency